Organism: Mus musculus (translated from human by orthology)
Modification: phosphorylation
Evidence: text mining, prediction, high-throughput screens or automatic expansion of pathway diagrams; not curated as such by hand; the effect may be indirect

Proteins and sites reported downstream:
- Anxa2: Tyr275 [PhosphoNetworks]; Tyr318 [PhosphoNetworks]
- Asap3: Tyr733 [PhosphoNetworks]
- Axl: Tyr815 [PhosphoNetworks]
- Cbl: Tyr369 [PhosphoNetworks]
- Cttn: Tyr433 [PhosphoNetworks]
- Hnrnpk: Tyr230 [PhosphoNetworks]
- Ppp1r13l: Tyr109 [PhosphoNetworks]
- Stat3: Tyr704 [REACH; PMID 21481791, 26267517]; Tyr705 [REACH; PMID 21481791, 26267517]

Upstream protein: Bmx
Protein name: Cytoplasmic tyrosine-protein kinase BMX